MapMan bin: Solute transport > carrier-mediated transport > IT superfamily > putative silicon efflux transporter (LSI2)
Species: Aquilegia oxysepala
Database: MapMan bin assignment (PLAZA 5.0)
Identifier: 24.2.7.2
Parent bin: Solute transport > carrier-mediated transport > IT superfamily

Genes assigned to this bin (1):
- Aqoxy5G04102
